Methylglyoxal Metabolism in Desulfonatronovibrio magnus AHT22
Subsystem of EMBL GEMs Desulfonatronovibrio magnus AHT22, a genome-scale metabolic model of Desulfonatronovibrio magnus AHT22. It holds 5 reactions and 2 genes.
The model file names no subsystems; reactions are grouped by the subsystem or pathway that their identifiers have in BiGG, VMH, KEGG or MetaCyc, so a group may be only a fragment of its pathway.

1. Hydroxyacylglutathione hydrolase, EC 3.1.2.6
   H2O + (R)-S-Lactoylglutathione -> Reduced glutathione + H+ + D-Lactate  (cytosol)
   Genes: WP_045211362.1

2. Lacaldehyde reductase (R-propane-1,2-diol forming), EC 1.1.1.77
   H+ + D-Lactaldehyde + NADH <-> (R)-Propane-1,2-diol + NAD+  (cytosol)

3. Methylglyoxal synthase, EC 4.2.3.3
   Dihydroxyacetone phosphate -> Methylglyoxal + Phosphate  (cytosol)
   Genes: none (spontaneous)

4. Aldose reductase (methylglyoxal), EC 1.1.1.-
   H+ + Methylglyoxal + NADPH -> Acetol + NADP+  (cytosol)
   Genes: WP_045215880.1

5. L-Lactaldehyde:NADP+ 1-oxidoreductase, EC 1.2.1.49
   H+ + Methylglyoxal + NADPH -> L-Lactaldehyde + NADP+  (cytosol)